# Protein modification > glycosylation > N-linked glycosylation > paucimannosidic N-glycan formation

Organism: Citrus clementina
Source: MapMan bin assignment (PLAZA 5.0)

Protein modification > glycosylation > N-linked glycosylation > paucimannosidic N-glycan formation > beta-N-acetylhexosaminidase (HEXO) (5):
Ciclev10019509m.g, Ciclev10024601m.g, LOC18045053, LOC18045274, LOC18050608

Identifier: 18.1.1.7
Parent bin: Protein modification > glycosylation > N-linked glycosylation
Child terms with annotated genes: Protein modification > glycosylation > N-linked glycosylation > paucimannosidic N-glycan formation > beta-N-acetylhexosaminidase (HEXO) (5)
